MapMan bin: Protein homeostasis > ubiquitin-proteasome system > 26S proteasome > 19S regulatory particle > non-ATPase components > regulatory component RPN7
Species: Glycine max
Database: MapMan bin assignment (PLAZA 5.0)
Identifier: 19.2.5.2.2.6
Parent bin: Protein homeostasis > ubiquitin-proteasome system > 26S proteasome > 19S regulatory particle > non-ATPase components

Genes assigned to this bin (3):
- LOC100802610 (26S proteasome non-ATPase regulatory subunit 6 homolog)
- LOC100789022 (26S proteasome non-ATPase regulatory subunit 6 homolog)
- LOC100810692 (probable 26S proteasome non-ATPase regulatory subunit 6-like)
